EMBL GEMs Streptobacillus felis 131000547: Folate Metabolism
Organism: Streptobacillus felis 131000547
6 reactions and 3 genes.
The model file names no subsystems; reactions are grouped by the subsystem or pathway that their identifiers have in BiGG, VMH, KEGG or MetaCyc, so a group may be only a fragment of its pathway.

reaction | equation | compartment | EC | gene rule | PMID
Formate-tetrahydrofolate ligase | ATP + Formate + 5,6,7,8-Tetrahydrofolate => 10-Formyltetrahydrofolate + ADP + Phosphate | cytosol | 6.3.4.3 | WP_067322220.1 or WP_067322486.1 | -
Methenyltetrahydrofolate cyclohydrolase | H2O + 5,10-Methenyltetrahydrofolate <=> 10-Formyltetrahydrofolate + H+ | cytosol | 3.5.4.9 | WP_067322220.1 or WP_067322486.1 | -
Methylenetetrahydrofolate dehydrogenase (NADP) | 5,10-Methylenetetrahydrofolate + Nicotinamide adenine dinucleotide phosphate <=> 5,10-Methenyltetrahydrofolate + Nicotinamide adenine dinucleotide phosphate - reduced | cytosol | 1.5.1.5 | WP_067322220.1 | -
Methylenetetrahydrofolate dehydrogenase  NAD | 5,10-Methylenetetrahydrofolate + Nicotinamide adenine dinucleotide => 5,10-Methenyltetrahydrofolate + Nicotinamide adenine dinucleotide - reduced | cytosol | 1.5.1.15 | WP_067322220.1 | -
Dihydrofolate reductase | 7,8-Dihydrofolate + Nicotinamide adenine dinucleotide phosphate <=> Nicotinamide adenine dinucleotide phosphate - reduced + Folate | cytosol | - | WP_067321059.1 | -
Folate reductase | Nicotinamide adenine dinucleotide phosphate - reduced + Folate => 7,8-Dihydrofolate + Nicotinamide adenine dinucleotide phosphate | cytosol | 1.5.1.3 | WP_067321059.1 | -

Genes: WP_067321059.1, WP_067322220.1, WP_067322486.1